Integrated stress response (ISR) signaling pathway - Hydrogenobacter thermophilus
KEGG pathway hth04156
Organism: Hydrogenobacter thermophilus (Prokaryotes > Bacteria > Aquificota > Hydrogenobacter)
The steps and any description are KEGG's general ones. This genome's genes are matched to them by orthology.
Class: Cellular Processes > Cell growth and death

## Genes
  HTH_t33: tRNA-Met [K14230]
  HTH_t37: tRNA-Met [K14230]
  HTH_t44: tRNA-Met [K14230]
  dnaK (HTH_1047): chaperone protein [K04043]
  groL (HTH_1794): 60 kDa chaperonin GroEL [K04077; EC 5.6.1.7]
